Pathway: Riboflavin metabolism - Terrisporobacter mayombei
KEGG pathway tmy00740
Organism: Terrisporobacter mayombei (Prokaryotes > Bacteria > Clostridia > Terrisporobacter)
Genes are placed on KEGG's reference pathway by orthology. The organism may not use every step.
Class: Metabolism > Metabolism of cofactors and vitamins

## Riboflavin biosynthesis, plants and bacteria, GTP => riboflavin/FMN/FAD (module M00125, partly present)
(1) GTP => 2,5-Diamino-6-(5-phospho-D-ribosylamino)pyrimidin-4(3H)-one. GTP + 4 H2O <=> Formate + 2,5-Diamino-6-(5-phospho-D-ribosylamino)pyrimidin-4(3H)-one + 2 Orthophosphate (R00425, EC 3.5.4.25). Catalysed by 3,4-dihydroxy 2-butanone 4-phosphate synthase / GTP cyclohydrolase II: ribBA (TEMA_30950).
(2) 2,5-Diamino-6-(5-phospho-D-ribosylamino)pyrimidin-4(3H)-one => 5-Amino-6-(5'-phosphoribosylamino)uracil. 2,5-Diamino-6-(5-phospho-D-ribosylamino)pyrimidin-4(3H)-one + H2O <=> 5-Amino-6-(5'-phosphoribosylamino)uracil + Ammonia (R03459, EC 3.5.4.26). Catalysed by diaminohydroxyphosphoribosylaminopyrimidine deaminase / 5-amino-6-(5-phosphoribosylamino)uracil reductase: ribD (TEMA_30930).
(3) 5-Amino-6-(5'-phosphoribosylamino)uracil => 5-Amino-6-(5'-phospho-D-ribitylamino)uracil. 5-Amino-6-(5'-phospho-D-ribitylamino)uracil + NADP+ <=> 5-Amino-6-(5'-phosphoribosylamino)uracil + NADPH + H+ (R03458, EC 1.1.1.193). Catalysed by diaminohydroxyphosphoribosylaminopyrimidine deaminase / 5-amino-6-(5-phosphoribosylamino)uracil reductase: ribD.
(4) 5-Amino-6-(5'-phospho-D-ribitylamino)uracil => 5-Amino-6-(1-D-ribitylamino)uracil. Reaction R07280. No gene is listed for this step.
(5) New starting compound: D-Ribulose 5-phosphate => L-3,4-Dihydroxybutan-2-one 4-phosphate. D-Ribulose 5-phosphate <=> L-3,4-Dihydroxybutan-2-one 4-phosphate + Formate (R07281, EC 4.1.99.12). Catalysed by 3,4-dihydroxy 2-butanone 4-phosphate synthase / GTP cyclohydrolase II: ribBA.
(6) 5-Amino-6-(1-D-ribitylamino)uracil + L-3,4-Dihydroxybutan-2-one 4-phosphate => 6,7-Dimethyl-8-(D-ribityl)lumazine. 5-Amino-6-(1-D-ribitylamino)uracil + L-3,4-Dihydroxybutan-2-one 4-phosphate <=> 6,7-Dimethyl-8-(D-ribityl)lumazine + 2 H2O + Orthophosphate (R04457, EC 2.5.1.78). Catalysed by 6,7-dimethyl-8-ribityllumazine synthase: ribH (TEMA_30960).
(7) 6,7-Dimethyl-8-(D-ribityl)lumazine => Riboflavin. 2 6,7-Dimethyl-8-(D-ribityl)lumazine <=> Riboflavin + 5-Amino-6-(1-D-ribitylamino)uracil (R00066, EC 2.5.1.9). Catalysed by riboflavin synthase: ribE (TEMA_30940).
(8) Riboflavin => FMN. ATP + Riboflavin <=> ADP + FMN (R00549, EC 2.7.1.26). Catalysed by riboflavin kinase / FMN adenylyltransferase: ribF (TEMA_17530).
(9) FMN => FAD. ATP + FMN <=> Diphosphate + FAD (R00161, EC 2.7.7.2). Catalysed by riboflavin kinase / FMN adenylyltransferase: ribF.

## Further reactions
- Dimethylallyl diphosphate => Dimethylallyl phosphate. Dimethylallyl diphosphate + H2O <=> Dimethylallyl phosphate + Orthophosphate (R12896, EC 3.6.1.-). Catalysed by ADP-ribose diphosphatase: TEMA_08210, act (TEMA_18680).
- Prenol => Dimethylallyl phosphate. Prenol + ATP <=> Dimethylallyl phosphate + ADP (R12897, EC 2.7.1.-). Catalysed by hydroxyethylthiazole kinase: thiM (TEMA_08270).

## Compounds on the reference map, across all species
FAD; GTP; FMN; D-Ribulose 5-phosphate; Dimethylallyl diphosphate; Riboflavin; Ribitol; Reduced riboflavin; 5-Amino-6-(5'-phosphoribosylamino)uracil; 2,5-Diamino-6-(5-phospho-D-ribosylamino)pyrimidin-4(3H)-one; FADH2; Prenol; Lumichrome; Reduced FMN; Dimethylbenzimidazole; 6,7-Dimethyl-8-(D-ribityl)lumazine; 5-Amino-6-(5'-phospho-D-ribitylamino)uracil; 5-Amino-6-(1-D-ribitylamino)uracil; 7-Hydroxy-6-methyl-8-ribityllumazine; L-3,4-Dihydroxybutan-2-one 4-phosphate; 2-Amino-5-formylamino-6-(5-phospho-D-ribosylamino)pyrimidin-4(3H)-one; 2,5-Diamino-6-(5-phospho-D-ribitylamino)pyrimidin-4(3H)-one; Dimethylallyl phosphate; Prenylated FMNH2

## Related pathways
- Pentose phosphate pathway; Pentose and glucuronate interconversions; Purine metabolism; Porphyrin metabolism; Terpenoid backbone biosynthesis
